Organism: Rhodospirillum centenum SW. Proteins placed by automatic annotation (unreviewed entries).

Member: methylenetetrahydrofolate reductase (NADH) (EC 1.5.1.54); methylenetetrahydrofolate reductase [NAD(P)H] (EC 1.5.1.20). Genes: metF (RC1_2050, B6IP21)
  (6S)-5-methyl-5,6,7,8-tetrahydrofolate + NAD(+) = (6R)-5,10-methylene-5,6,7,8-tetrahydrofolate + NADH + H(+) [RHEA:19821]

Pathway: tetrahydrofolate interconversion (one-carbon metabolism) in Rhodospirillum centenum SW.
